L-threonine degradation via oxydo-reductase pathway in Lacibacter cauensis

Class: Amino-acid degradation. Proteins placed by automatic annotation (unreviewed entries).

Sub-pathway: glycine from L-threonine
Step 2 of 2: glycine C-acetyltransferase (EC 2.3.1.29). Genes: kbl (IQ13_1583, A0A562SQF0)
  glycine + acetyl-CoA = (2S)-2-amino-3-oxobutanoate + CoA [RHEA:20736]
